Organism: Spiroplasma poulsonii. Proteins placed by automatic annotation (unreviewed entries).

Sub-pathway: GMP from XMP (L-Gln route)
Step 1 of 1: GMP synthase (glutamine-hydrolyzing) (EC 6.3.5.2). Genes: guaA (SMSRO_SF005830, A0A2P6FBN7)
  XMP + L-glutamine + ATP + H2O = GMP + L-glutamate + AMP + diphosphate + 2 H(+) [RHEA:11680]

Pathway: GMP biosynthesis (purine metabolism) in Spiroplasma poulsonii.
